# Cell wall organisation > callose > regulatory beta-1,3 glucanase (BG_ppap)

Organism: Citrus clementina
Source: MapMan bin assignment (PLAZA 5.0)

Genes assigned to this bin (1):
- LOC18047950 (glucan endo-1,3-beta-glucosidase 11)

Identifier: 21.7.3
Parent bin: Cell wall organisation > callose
